Tricarboxylic acid cycle in Fukomys damarensis

Class: Carbohydrate metabolism. Proteins placed by automatic annotation (unreviewed entries).

Sub-pathway: isocitrate from oxaloacetate
Step 1 of 2: citrate synthase (unknown stereospecificity) (EC 2.3.3.16); citrate (Si)-synthase (EC 2.3.3.1). Genes: PAN2 (H920_14056, A0A091D300)
  oxaloacetate + acetyl-CoA + H2O = citrate + CoA + H(+) [RHEA:16845]

Sub-pathway: succinyl-CoA from 2-oxoglutarate (dehydrogenase route)
Step 1 of 1: dihydrolipoyllysine-residue succinyltransferase (EC 2.3.1.61). Genes: H920_14385 (A0A091D272)
  N(6)-[(R)-dihydrolipoyl]-L-lysyl-[protein] + succinyl-CoA = N(6)-[(R)-S(8)-succinyldihydrolipoyl]-L-lysyl-[protein] + CoA [RHEA:15213]

Sub-pathway: succinate from succinyl-CoA (ligase route)
Step 1 of 1: succinate--CoA ligase (ADP-forming) (EC 6.2.1.5). Genes: SUCLA2 (H920_10739, A0A091DBJ2)
  succinate + ATP + CoA = succinyl-CoA + ADP + phosphate [RHEA:17661]
Step 1 of 1: succinate--CoA ligase (ADP-forming) (EC 6.2.1.5); succinate--CoA ligase (GDP-forming) (EC 6.2.1.4). Genes: SUCLG1 (H920_17983, A0A091CNS6)
  succinate + ATP + CoA = succinyl-CoA + ADP + phosphate [RHEA:17661]
  GTP + succinate + CoA = succinyl-CoA + GDP + phosphate [RHEA:22120]
Step 1 of 1: succinate--CoA ligase (GDP-forming) (EC 6.2.1.4). Genes: H920_16677 (A0A091CVV6)
  GTP + succinate + CoA = succinyl-CoA + GDP + phosphate [RHEA:22120]

Sub-pathway: fumarate from succinate (eukaryal route)
Step 1 of 1: succinate dehydrogenase (EC 1.3.5.1). Genes: H920_19443 (A0A091CKG8)
  a quinone + succinate = fumarate + a quinol [RHEA:40523]
  (R)-malate + a quinone = enol-oxaloacetate + a quinol [RHEA:79827]
  (S)-malate + a quinone = enol-oxaloacetate + a quinol [RHEA:79831]
Step 1 of 1: succinate dehydrogenase (EC 1.3.5.1). Genes: H920_00151 (A0A091E555)
  a quinone + succinate = fumarate + a quinol [RHEA:40523]
  (R)-malate + a quinone = enol-oxaloacetate + a quinol [RHEA:79827]
  (S)-malate + a quinone = enol-oxaloacetate + a quinol [RHEA:79831]
  a ubiquinone + succinate = a ubiquinol + fumarate [RHEA:13713]

Sub-pathway: (S)-malate from fumarate
Step 1 of 1: fumarate hydratase (EC 4.2.1.2). Genes: H920_13240 (A0A091D067)
  (S)-malate = fumarate + H2O [RHEA:12460]

Not placed at a step:
Other members. Genes: H920_11328 (A0A091D5A5)
